MapMan bin: RNA processing > pre-mRNA splicing > spliceosome-associated non-snRNP MOS4-associated complex (MAC) > associated components
Species: Setaria viridis
Database: MapMan bin assignment (PLAZA 5.0)
Identifier: 16.2.5.2
Parent bin: RNA processing > pre-mRNA splicing > spliceosome-associated non-snRNP MOS4-associated complex (MAC)
Child terms with annotated genes: RNA processing > pre-mRNA splicing > spliceosome-associated non-snRNP MOS4-associated complex (MAC) > associated components > component MAC5 (1); RNA processing > pre-mRNA splicing > spliceosome-associated non-snRNP MOS4-associated complex (MAC) > associated components > component Bud13 (1); RNA processing > pre-mRNA splicing > spliceosome-associated non-snRNP MOS4-associated complex (MAC) > associated components > component Prp17 (1); RNA processing > pre-mRNA splicing > spliceosome-associated non-snRNP MOS4-associated complex (MAC) > associated components > component SKIP/MAC6 (2); RNA processing > pre-mRNA splicing > spliceosome-associated non-snRNP MOS4-associated complex (MAC) > associated components > component MAC7 (1); RNA processing > pre-mRNA splicing > spliceosome-associated non-snRNP MOS4-associated complex (MAC) > associated components > component ISY1/MAC8 (1); RNA processing > pre-mRNA splicing > spliceosome-associated non-snRNP MOS4-associated complex (MAC) > associated components > component SYF1/MAC9 (1); RNA processing > pre-mRNA splicing > spliceosome-associated non-snRNP MOS4-associated complex (MAC) > associated components > component CRN/MAC10 (2); RNA processing > pre-mRNA splicing > spliceosome-associated non-snRNP MOS4-associated complex (MAC) > associated components > component SYF2 (1); RNA processing > pre-mRNA splicing > spliceosome-associated non-snRNP MOS4-associated complex (MAC) > associated components > component MOS2 (2); RNA processing > pre-mRNA splicing > spliceosome-associated non-snRNP MOS4-associated complex (MAC) > associated components > component Bud31 (2)

RNA processing > pre-mRNA splicing > spliceosome-associated non-snRNP MOS4-associated complex (MAC) > associated components > component MAC5 (1):
- LOC117851713 (zinc finger CCCH domain-containing protein 40)

RNA processing > pre-mRNA splicing > spliceosome-associated non-snRNP MOS4-associated complex (MAC) > associated components > component Bud13 (1):
LOC117852451

RNA processing > pre-mRNA splicing > spliceosome-associated non-snRNP MOS4-associated complex (MAC) > associated components > component Prp17 (1):
- LOC117838950 (uncharacterized LOC117838950)

RNA processing > pre-mRNA splicing > spliceosome-associated non-snRNP MOS4-associated complex (MAC) > associated components > component SKIP/MAC6 (2):
LOC117838955, LOC117851376

RNA processing > pre-mRNA splicing > spliceosome-associated non-snRNP MOS4-associated complex (MAC) > associated components > component MAC7 (1):
- LOC117839557 (uncharacterized LOC117839557)

RNA processing > pre-mRNA splicing > spliceosome-associated non-snRNP MOS4-associated complex (MAC) > associated components > component ISY1/MAC8 (1):
- LOC117860643 (uncharacterized LOC117860643)

RNA processing > pre-mRNA splicing > spliceosome-associated non-snRNP MOS4-associated complex (MAC) > associated components > component SYF1/MAC9 (1):
LOC117843827

RNA processing > pre-mRNA splicing > spliceosome-associated non-snRNP MOS4-associated complex (MAC) > associated components > component CRN/MAC10 (2):
LOC117848880, LOC117853279

RNA processing > pre-mRNA splicing > spliceosome-associated non-snRNP MOS4-associated complex (MAC) > associated components > component SYF2 (1):
- LOC117852658 (uncharacterized LOC117852658)

RNA processing > pre-mRNA splicing > spliceosome-associated non-snRNP MOS4-associated complex (MAC) > associated components > component MOS2 (2):
- LOC117835771 (protein MOS2)
- LOC117835772 (protein MOS2)

RNA processing > pre-mRNA splicing > spliceosome-associated non-snRNP MOS4-associated complex (MAC) > associated components > component Bud31 (2):
- LOC117849824 (protein BUD31 homolog 2)
- LOC117855978 (protein BUD31 homolog 1)
